Organism: Sporosarcina pasteurii. Proteins placed by automatic annotation (unreviewed entries).

Sub-pathway: glutaryl-CoA from L-lysine
Step 6 of 6: dihydrolipoyllysine-residue succinyltransferase (EC 2.3.1.61). Genes: odhB (NCTC4822_01708, A0A380BRG1)
  N(6)-[(R)-dihydrolipoyl]-L-lysyl-[protein] + succinyl-CoA = N(6)-[(R)-S(8)-succinyldihydrolipoyl]-L-lysyl-[protein] + CoA [RHEA:15213]

Pathway: L-lysine degradation via saccharopine pathway (amino-acid degradation) in Sporosarcina pasteurii.
